GMP biosynthesis in Pichia membranifaciens NRRL Y-2026

Class: Purine metabolism. Proteins placed by automatic annotation (unreviewed entries).

Sub-pathway: GMP from XMP (L-Gln route)
Step 1 of 1: GMP synthase (glutamine-hydrolyzing) (EC 6.3.5.2). Genes: PICMEDRAFT_15788 (A0A1E3NPA8)
  XMP + L-glutamine + ATP + H2O = GMP + L-glutamate + AMP + diphosphate + 2 H(+) [RHEA:11680]
